Pathway: Arginine biosynthesis - Actinosynnema pretiosum
KEGG pathway apre00220
Organism: Actinosynnema pretiosum (Prokaryotes > Bacteria > Actinomycetota > Actinosynnema)
Derived from the reference map by orthology, which does not show that the pathway is active here.
Class: Metabolism > Amino acid metabolism

## Ornithine-ammonia cycle (module M00978, complete in this genome)
1. Ammonia => L-Glutamine. ATP + L-Glutamate + Ammonia <=> ADP + Orthophosphate + L-Glutamine (R00253, EC 6.3.1.2). Catalysed by glutamine synthetase: CNX65_04465, glnA (CNX65_04540), CNX65_10610, CNX65_28360.
2. L-Glutamine => Carbamoyl phosphate. 2 ATP + L-Glutamine + HCO3- + H2O <=> 2 ADP + Orthophosphate + L-Glutamate + Carbamoyl phosphate (R00575, EC 6.3.5.5). Catalysed by carbamoyl-phosphate synthase large subunit: carB (CNX65_26090); carbamoyl-phosphate synthase small subunit: CNX65_26095.
3. Carbamoyl phosphate => L-Citrulline. Carbamoyl phosphate + L-Ornithine <=> Orthophosphate + L-Citrulline (R01398, EC 2.1.3.3). Catalysed by ornithine carbamoyltransferase: argF (CNX65_27170).
4. L-Citrulline => N-(L-Arginino)succinate. ATP + L-Citrulline + L-Aspartate <=> AMP + Diphosphate + N-(L-Arginino)succinate (R01954, EC 6.3.4.5). Catalysed by argininosuccinate synthase: CNX65_10465, CNX65_27160.
5. N-(L-Arginino)succinate => L-Arginine. N-(L-Arginino)succinate <=> Fumarate + L-Arginine (R01086, EC 4.3.2.1). Catalysed by argininosuccinate lyase: argH (CNX65_27155).
6. L-Arginine => CO2 + Ammonia. L-Arginine + 2 H2O <=> L-Ornithine + CO2 + 2 Ammonia (R13308, EC 3.5.3.27). Catalysed by arginine dihydrolase: CNX65_13500, CNX65_32830.

## Ornithine biosynthesis, glutamate => ornithine (module M00028, complete in this genome)
1. L-Glutamate => N-Acetyl-L-glutamate. Acetyl-CoA + L-Glutamate <=> CoA + N-Acetyl-L-glutamate (R00259, EC 2.3.1.1). Catalysed by amino-acid N-acetyltransferase: CNX65_28435; glutamate N-acetyltransferase / amino-acid N-acetyltransferase: CNX65_27185; N-acetylglutamate synthase: CNX65_03805.
2. N-Acetyl-L-glutamate => N-Acetyl-L-glutamate 5-phosphate. ATP + N-Acetyl-L-glutamate <=> ADP + N-Acetyl-L-glutamate 5-phosphate (R02649, EC 2.7.2.8). Catalysed by acetylglutamate kinase: argB (CNX65_27180).
3. N-Acetyl-L-glutamate 5-phosphate => N-Acetyl-L-glutamate 5-semialdehyde. N-Acetyl-L-glutamate 5-semialdehyde + Orthophosphate + NADP+ <=> N-Acetyl-L-glutamate 5-phosphate + NADPH + H+ (R03443, EC 1.2.1.38). Catalysed by N-acetyl-gamma-glutamyl-phosphate reductase: CNX65_27190.
4. N-Acetyl-L-glutamate 5-semialdehyde => N-Acetylornithine. N-Acetylornithine + 2-Oxoglutarate <=> N-Acetyl-L-glutamate 5-semialdehyde + L-Glutamate (R02283, EC 2.6.1.11). Catalysed by acetylornithine/N-succinyldiaminopimelate aminotransferase: CNX65_27175.
5. N-Acetylornithine <=> L-Ornithine. N-Acetylornithine + L-Glutamate <=> L-Ornithine + N-Acetyl-L-glutamate (R02282, EC 2.3.1.35). Catalysed by glutamate N-acetyltransferase / amino-acid N-acetyltransferase: CNX65_27185.

## Further reactions
L-Glutamate <=> Ammonia. L-Glutamate + NAD+ + H2O <=> 2-Oxoglutarate + Ammonia + NADH + H+ (R00243, EC 1.4.1.2). Catalysed by glutamate dehydrogenase: CNX65_05630.
L-Arginine <=> L-Citrulline. L-Arginine + H2O <=> L-Citrulline + Ammonia (R00552, EC 3.5.3.6). Catalysed by arginine deiminase: CNX65_00420.
L-Arginine <=> L-Citrulline. 2 L-Arginine + 3 Reduced flavodoxin + 4 Oxygen <=> 2 L-Citrulline + 2 Nitric oxide + 3 Oxidized flavodoxin + 4 H2O (R11711, EC 1.14.14.47). Catalysed by nitric-oxide synthase, bacterial: CNX65_06450.
L-Glutamine => Ammonia. L-Glutamine + H2O <=> L-Glutamate + Ammonia (R00256, EC 3.5.1.2, 6.3.5.5). Catalysed by carbamoyl-phosphate synthase large subunit: carB; carbamoyl-phosphate synthase small subunit: CNX65_26095; phosphoribosylformylglycinamidine synthase subunit PurQ / glutaminase: CNX65_33995.
Urea => Ammonia + HCO3-. Urea + 2 H2O <=> HCO3- + 2 Ammonia (R13420, EC 3.5.1.5). Catalysed by urease subunit alpha: CNX65_02575; urease subunit beta: CNX65_02580; urease subunit gamma: CNX65_02585.
2-Oxoglutarate => L-Glutamate. L-Aspartate + 2-Oxoglutarate <=> Oxaloacetate + L-Glutamate (R00355, EC 2.6.1.1). Catalysed by aspartate aminotransferase: CNX65_13630, CNX65_32605.

## Compounds on the reference map, across all species
CO2; Ammonia; L-Glutamate; 2-Oxoglutarate; L-Aspartate; L-Arginine; L-Glutamine; L-Ornithine; Urea; Fumarate; Carbamoyl phosphate; HCO3-; L-Citrulline; N-Acetylornithine; N-Acetyl-L-glutamate; Urea-1-carboxylate; N-Acetyl-L-glutamate 5-semialdehyde; N-(L-Arginino)succinate; N-Acetyl-L-glutamate 5-phosphate; N-Acetyl-L-citrulline; LysW-L-glutamate; LysW-L-glutamyl 5-phosphate; LysW-L-glutamate 5-semialdehyde; LysW-L-ornithine

## Modules complete in this genome
Ornithine biosynthesis, glutamate => ornithine (M00028)
Arginine biosynthesis, ornithine => arginine (M00844)
Ornithine-ammonia cycle (M00978)

## Related pathways
Citrate cycle (TCA cycle); Pyrimidine metabolism; Alanine, aspartate and glutamate metabolism; Arginine and proline metabolism; D-Amino acid metabolism; Nitrogen metabolism
